A KEGG organism pathway
Organism: Pasteurella dagmatis (Prokaryotes > Bacteria > other Gammaproteobacteria > Pasteurella)
Projected from a reference pathway through KEGG orthologs, so not all of it need apply to this organism.

## Reaction sequence 1 (genes listed for only part of it)
1) L-Aspartate => 4-Phospho-L-aspartate. ATP + L-Aspartate <=> ADP + 4-Phospho-L-aspartate (R00480, EC 2.7.2.4). Catalysed by aspartate kinase: lysC (4362423_01292); bifunctional aspartokinase / homoserine dehydrogenase 1: thrA (4362423_00420).
2) 4-Phospho-L-aspartate => L-Aspartate 4-semialdehyde. L-Aspartate 4-semialdehyde + Orthophosphate + NADP+ <=> 4-Phospho-L-aspartate + NADPH + H+ (R02291, EC 1.2.1.11). Catalysed by aspartate-semialdehyde dehydrogenase: asd (4362423_01659).
3) L-Aspartate 4-semialdehyde <=> L-Homoserine. L-Homoserine + NAD+ <=> L-Aspartate 4-semialdehyde + NADH + H+ (R01773, EC 1.1.1.3). Catalysed by bifunctional aspartokinase / homoserine dehydrogenase 1: thrA. Alternatively: L-Homoserine + NADP+ <=> L-Aspartate 4-semialdehyde + NADPH + H+ (R01775, EC 1.1.1.3). Catalysed by bifunctional aspartokinase / homoserine dehydrogenase 1: thrA.
4) L-Homoserine <=> O-Succinyl-L-homoserine. Succinyl-CoA + L-Homoserine <=> CoA + O-Succinyl-L-homoserine (R01777, EC 2.3.1.46). Catalysed by homoserine O-acetyltransferase/O-succinyltransferase: metX (4362423_01060).
5) O-Succinyl-L-homoserine => L-Cystathionine. O-Succinyl-L-homoserine + L-Cysteine <=> L-Cystathionine + Succinate (R03260, EC 2.5.1.48). Catalysed by cystathionine gamma-synthase: metB (4362423_01287).
6) From the product of step 3: L-Homoserine => O-Phospho-L-homoserine. ATP + L-Homoserine <=> ADP + O-Phospho-L-homoserine (R01771, EC 2.7.1.39). Catalysed by homoserine kinase: thrB (4362423_00421).
7) O-Phospho-L-homoserine => L-Cystathionine. Reaction R13363. No gene is listed for this step.
8) L-Cystathionine => L-Homocysteine. L-Cystathionine + H2O <=> L-Homocysteine + Ammonia + Pyruvate (R01286, EC 4.4.1.13). Catalysed by cysteine-S-conjugate beta-lyase: metC (4362423_00902).
9) L-Homocysteine => L-Methionine. 5-Methyltetrahydrofolate + L-Homocysteine <=> Tetrahydrofolate + L-Methionine (R00946, EC 2.1.1.13). Catalysed by 5-methyltetrahydrofolate--homocysteine methyltransferase: metH (4362423_00418). Alternatively: 5-Methyltetrahydropteroyltri-L-glutamate + L-Homocysteine <=> Tetrahydropteroyltri-L-glutamate + L-Methionine (R04405, EC 2.1.1.14). Catalysed by 5-methyltetrahydropteroyltriglutamate--homocysteine methyltransferase: metE (4362423_00659).

## Reaction sequence 2
1) L-Serine <=> O-Acetyl-L-serine. L-Serine + Acetyl-CoA <=> O-Acetyl-L-serine + CoA (R00586, EC 2.3.1.30). Catalysed by serine O-acetyltransferase: cysE (4362423_01744).
2) O-Acetyl-L-serine + Hydrogen sulfide => L-Cysteine. O-Acetyl-L-serine + Hydrogen sulfide <=> L-Cysteine + Acetate (R00897, EC 2.5.1.47). Catalysed by cysteine synthase: cysK (4362423_02060).

## Reaction sequence 3 (genes listed for only part of it)
1) L-Methionine => S-Adenosyl-L-methionine. Orthophosphate + Diphosphate + S-Adenosyl-L-methionine <=> ATP + L-Methionine + H2O (R00177, EC 2.5.1.6). Catalysed by S-adenosylmethionine synthetase: metK (4362423_01207).
2) S-Adenosyl-L-methionine => S-Adenosyl-L-homocysteine. Reaction R10404. No gene is listed for this step.
3) S-Adenosyl-L-homocysteine => S-Ribosyl-L-homocysteine. S-Adenosyl-L-homocysteine + H2O <=> S-Ribosyl-L-homocysteine + Adenine (R00194, EC 3.2.2.9). Catalysed by adenosylhomocysteine nucleosidase: mtnN (4362423_01156).
4) S-Ribosyl-L-homocysteine => L-Homocysteine. S-Ribosyl-L-homocysteine <=> (S)-4,5-Dihydroxypentane-2,3-dione + L-Homocysteine (R01291, EC 4.4.1.21). Catalysed by S-ribosylhomocysteine lyase: luxS (4362423_00041).
5) L-Homocysteine => L-Cystathionine. Reaction R10305. No gene is listed for this step.
6) L-Cystathionine <=> L-Cysteine. Reaction R01001. No gene is listed for this step.

## Further reactions
- 5'-Methylthioadenosine => 5-Methylthio-D-ribose. 5'-Methylthioadenosine + H2O <=> Adenine + 5-Methylthio-D-ribose (R01401, EC 3.2.2.9). Catalysed by adenosylhomocysteine nucleosidase: mtnN.
- 5'-Methylthioadenosine => S-Methyl-5-thio-D-ribose 1-phosphate. 5'-Methylthioadenosine + Orthophosphate <=> Adenine + S-Methyl-5-thio-D-ribose 1-phosphate (R01402, EC 2.4.2.28). Catalysed by purine-nucleoside/S-methyl-5'-thioadenosine phosphorylase / adenosine deaminase: yfiH (4362423_02035).
- S-Adenosyl-L-methionine => S-Adenosyl-L-homocysteine. S-Adenosyl-L-methionine + DNA cytosine <=> S-Adenosyl-L-homocysteine + 5-Methylcytosine in DNA (R04858, EC 2.1.1.37). Catalysed by DNA (cytosine-5)-methyltransferase 1: haeIIIM (4362423_00416).
- Methanethiol => L-Methionine. O-Acetyl-L-homoserine + Methanethiol <=> L-Methionine + Acetate (R00651, EC 2.5.1.49). Catalysed by O-acetylhomoserine (thiol)-lyase: mdeA (4362423_00525).
- L-Homoserine => O-Acetyl-L-homoserine. Acetyl-CoA + L-Homoserine <=> CoA + O-Acetyl-L-homoserine (R01776, EC 2.3.1.31). Catalysed by homoserine O-acetyltransferase/O-succinyltransferase: metX.
- O-Acetyl-L-homoserine => L-Homocysteine. O-Acetyl-L-homoserine + Hydrogen sulfide <=> L-Homocysteine + Acetate (R01287, EC 2.5.1.49). Catalysed by O-acetylhomoserine (thiol)-lyase: mdeA.
- O-Acetyl-L-homoserine => L-Homocysteine. O-Acetyl-L-homoserine + Thiosulfate + Thioredoxin + H+ <=> L-Homocysteine + Sulfite + Thioredoxin disulfide + Acetate (R02026). Catalysed by cystathionine gamma-synthase: metB; O-acetylhomoserine (thiol)-lyase: mdeA.
- O-Acetyl-L-homoserine => L-Cystathionine. O-Acetyl-L-homoserine + L-Cysteine <=> L-Cystathionine + Acetate (R03217, EC 2.5.1.48). Catalysed by cystathionine gamma-synthase: metB.
- O-Succinyl-L-homoserine => 2-Oxobutanoate. O-Succinyl-L-homoserine + H2O <=> 2-Oxobutanoate + Succinate + Ammonia (R00999, EC 2.5.1.48). Catalysed by cystathionine gamma-synthase: metB.
- 2-Oxobutanoate <=> (S)-2-Aminobutanoate. (S)-2-Aminobutanoate + 2-Oxoglutarate <=> 2-Oxobutanoate + L-Glutamate (R10991, EC 2.6.1.42). Catalysed by branched-chain amino acid aminotransferase: ilvE (4362423_00907).
- O-Succinyl-L-homoserine => L-Homocysteine. O-Succinyl-L-homoserine + Hydrogen sulfide <=> L-Homocysteine + Succinate (R01288, EC 2.5.1.48). Catalysed by cystathionine gamma-synthase: metB.
- L-Cysteine <=> Pyruvate. L-Cysteine + H2O <=> Hydrogen sulfide + Pyruvate + Ammonia (R00782, EC 4.4.1.13). Catalysed by cysteine-S-conjugate beta-lyase: metC.
- 3-Sulfino-L-alanine => 3-Sulfinylpyruvate. 3-Sulfino-L-alanine + 2-Oxoglutarate <=> 3-Sulfinylpyruvate + L-Glutamate (R02619, EC 2.6.1.1). Catalysed by aspartate aminotransferase: aspC (4362423_00759).
- L-Cysteine <=> Mercaptopyruvate. L-Cysteine + 2-Oxoglutarate <=> Mercaptopyruvate + Glutamate (R00896, EC 2.6.1.1). Catalysed by aspartate aminotransferase: aspC.
- L-Cysteate <=> 3-Sulfopyruvate. L-Cysteate + 2-Oxoglutarate <=> 3-Sulfopyruvate + L-Glutamate (R02433, EC 2.6.1.1). Catalysed by aspartate aminotransferase: aspC.
- L-Cystine => Thiocysteine. L-Cystine + H2O <=> Pyruvate + Ammonia + Thiocysteine (R02408, EC 4.4.1.13). Catalysed by cysteine-S-conjugate beta-lyase: metC.
- L-Serine => Dehydroalanine. L-Serine <=> Dehydroalanine + H2O (R00590, EC 4.3.1.17). Catalysed by L-serine dehydratase: sdaA (4362423_01331).
- O-Phospho-L-serine <=> 3-Phosphonooxypyruvate. O-Phospho-L-serine + 2-Oxoglutarate <=> 3-Phosphonooxypyruvate + L-Glutamate (R04173, EC 2.6.1.52). Catalysed by phosphoserine aminotransferase: serC (4362423_01127).
- 3-Phosphonooxypyruvate <=> 3-Phospho-D-glycerate. 3-Phospho-D-glycerate + NAD+ <=> 3-Phosphonooxypyruvate + NADH + H+ (R01513, EC 1.1.1.95). Catalysed by D-3-phosphoglycerate dehydrogenase / 2-oxoglutarate reductase: serA (4362423_01463).
- O-Phospho-L-serine => L-Cysteine. O-Phospho-L-serine + Hydrogen sulfide <=> L-Cysteine + Orthophosphate (R07274, EC 2.5.1.47). Catalysed by cysteine synthase: cysK.
- L-Methionine S-oxide => L-Methionine. L-Methionine + Thioredoxin disulfide + H2O <=> L-Methionine S-oxide + Thioredoxin (R02025, EC 1.8.4.14). Catalysed by L-methionine (R)-S-oxide reductase: msrC (4362423_00026).
- (2R)-3-Sulfolactate <=> 3-Sulfopyruvate. (2R)-3-Sulfolactate + NAD+ <=> 3-Sulfopyruvate + NADH + H+ (R07136, EC 1.1.1.37). Catalysed by malate dehydrogenase: mdh (4362423_00924).

This pathway is Cysteine and methionine metabolism - Pasteurella dagmatis.
KEGG pathway pdag00270
Class: Metabolism > Amino acid metabolism

## Modules complete in this genome
- Cysteine biosynthesis, serine => cysteine (M00021)
- Methionine biosynthesis, aspartate => homoserine => methionine (M00017)
